CTP biosynthesis via de novo pathway in Marinobacter daqiaonensis

Class: Pyrimidine metabolism. Proteins placed by automatic annotation (unreviewed entries).

Sub-pathway: UDP from UMP (UMPK route)
Step 1 of 1: UMP kinase (EC 2.7.4.22). Genes: pyrH (SAMN05216203_0990, A0A1I6H8C1)
  UMP + ATP = UDP + ADP [RHEA:24400]

Sub-pathway: CTP from UDP
Step 2 of 2: CTP synthase (glutamine hydrolyzing) (EC 6.3.4.2). Genes: pyrG (SAMN05216203_0024, A0A1I6GFE3)
  UTP + L-glutamine + ATP + H2O = CTP + L-glutamate + ADP + phosphate + 2 H(+) [RHEA:26426]
  L-glutamine + H2O = L-glutamate + NH4(+) [RHEA:15889]
  UTP + NH4(+) + ATP = CTP + ADP + phosphate + 2 H(+) [RHEA:16597]
